UMP biosynthesis I

Organism: Physcomitrella patens
Source: MossCyc enzyme list, placed on PMN pathways by enzyme name (computationally predicted pathway/genome database)

Steps:
1. 2 ATP + L-glutamine + hydrogen carbonate + H2O => L-glutamate + carbamoyl phosphate + 2 ADP + phosphate + 2 H+ (EC 6.3.5.5; CARBPSYN-RXN)
   enzyme: carbamoyl phosphate synthetase, encoded by Pp3s46_240, Pp3c11_11760, Pp3c2_19430, Pp3c1_11610, Pp3c1_18250, Pp3c7_8810
2. L-aspartate + carbamoyl phosphate => H+ + N-carbamoyl-L-aspartate + phosphate (EC 2.1.3.2; ASPCARBTRANS-RXN)
   enzyme: aspartate carbamoyltransferase, encoded by Pp3c11_8230, Pp3c1_7810
3. H+ + N-carbamoyl-L-aspartate => (S)-dihydroorotate + H2O (EC 3.5.2.3; DIHYDROOROT-RXN)
   enzyme: dihydroorotase, encoded by Pp3c13_8930, Pp3s46_240
4. an electron-transfer quinone + (S)-dihydroorotate [in] => an electron-transfer quinol + orotate [in] (EC 1.3.5.2; DIHYDROOROTATE-DEHYDROGENASE-RXN; location: inner membrane (sensu Gram-negative Bacteria))
   enzyme: dihydroorotate dehydrogenase, encoded by Pp3c15_6200, Pp3c9_12870
5. 5-phospho-α-D-ribose 1-diphosphate + orotate => orotidine 5'-phosphate + diphosphate (EC 2.4.2.10; OROPRIBTRANS-RXN)
   enzyme: orotate phosphoribosyltransferase, encoded by Pp3c13_16830, Pp3s46_240, Pp3c3_16990
6. orotidine 5'-phosphate + H+ => UMP + CO2 (EC 4.1.1.23; OROTPDECARB-RXN)
   enzyme: orotidine-5'-phosphate decarboxylase, encoded by Pp3c13_16830, Pp3s46_240, Pp3c3_16990

Genes (13): Pp3s46_240, Pp3c11_11760, Pp3c2_19430, Pp3c1_11610, Pp3c1_18250, Pp3c7_8810, Pp3c11_8230, Pp3c1_7810, Pp3c13_8930, Pp3c15_6200, Pp3c9_12870, Pp3c13_16830, Pp3c3_16990

Identifier: PWY-5686
Synonyms: uridine-5'-phosphate biosynthesis I; de novo biosynthesis of uridine-5'-phosphate I; de novo biosynthesis of uridine-5'-monophosphate I
Pathway class: UMP Biosynthesis
Part of: superpathway of pyrimidine deoxyribonucleotides de novo biosynthesis; superpathway of pyrimidine ribonucleotides de novo biosynthesis
Linked pathways: UMP -> UTP and CTP de novo biosynthesis; L-aspartate -> L-aspartate biosynthesis; L-glutamine -> L-glutamine biosynthesis I
Evidence in the reference record: experimental

Summary (from the reference record of this pathway):
General background: Besides purines (see superpathway of purine nucleotides de novo biosynthesis I) pyrimidines represent the other class of nucleotides found in all living organisms. Pyrimidines belong to the most important cellular components involved in growth, development and reproduction of plants as well as a large number of essential metabolic progressions such as interconversions from sugar to polysaccharides to glycoproteins and phospholipids [PMID 12369616] [PMID 14977572] [PMID 16024685] [PMID 16669783]. The de novo biosynthesis of pyrimidine nucleotide (this pathway) appears to be one of the most ancient biochemical pathways as it is evolutionary conserved in all species. Although the enzymatic steps in this pathway are conserved throughout all living beings some differences in the enzymes are perceptible between plants and other organisms. While in plants the first three steps are catalyzed by three different proteins such as in bacteria mammals proceed via one multifunctional protein, i.e. CAD (Carbamoylphosphate/synthase-Aspartate/transcarbamoylase-Dihydroorotase) [PMID 8619816]. But then, the last two steps of the pathway are carried out by a bi-functional enzyme in plants and mammals (UMP synthetase) [PMID 2876681] [PMID 9490773] whereas bacteria express two separate proteins for that purpose. Insofar, the plant pathway in terms of enzymes resembles a chimera between prokaryotes and other eukaryotic organisms. All the enzymatic steps but one takes place in the chloroplast [PMID 16664505]. The one exception is the reaction catalyzed by dihydroorotate dehydrogenase, forming orotate (OA) from dihydroorotate (DHO) that has been found to occur in the mitochondria. Therefore the de novo pyrimidine biosynthesis pathway is distributed between two different subcellular locations implying the involvement of transporters. These transporters have to organize the transport of DHO into and OR out of the mitochondria to provide the UMP synthase with the substrate for the final reaction that forms UMP. So far, none of those transporters have been identified yet but recent research concerning a large family of nucleoside transporters in Arabidopsis thaliana indicate that some of them may be functional complementary to transporters involved in yeast pyrimidine metabolism such as the yeast uracil permease [PMID 12810710]. About the pathway: The de novo pyrimidine nucleotide biosynthetic pathway comprises of six enzymatic steps converting carbamoyl phosphate (CP), aspartate and 5-phosphoribosyl-1-pyrophosphate (PRPP) to the first pyrimidin, i.e. uridine-5'-monophosphate (UMP). The first enzyme, carbamoylphosphate synthase (CPSase) forms carbamoyl-phosphate which is not only an intermediate of pyrimidine synthesis but also a precursor for arginine biosynthesis I (via L-ornithine). The CPAse in plants consists of two subunits which are encoded by different genes. The small subunit (CarA - At3g27740) of CPAse exhibits glutamine amidotransferase activity (EC 6.3.5.5) whereas the large subunit (CarB - At1g29900) catalyzes the CPAse reaction (see ammonium + CO2 + 2 ATP + H2O → carbamoyl-phosphate + 2 ADP + phosphate + 3 H+) and is discussed as having regulatory properties. However, the enzyme has not yet been isolated and functionally characterized in Arabidosis. The next step catalyzed by aspartate transcarbamoylase (ATCase) condensates CP with aspartate and forms carbamoylaspartate (CA) [PMID 8041358] which is cyclizised in the following reaction top form the pyrimidine ring in dihydroorotate. The cDNA of Arabidopsis thaliana encoding for the corresponding enzyme, i.e. dihydroorotase has been isolated but remains to be characterized. The dihydroorotic dehydrogenase, the enzyme oxidizing dihydroorotate to yield orotate has been identified in Arabidopsis by functional complementation of auxotrophic yeast mutants [PMID 1303803] and its purified form shown to be structurally and biochemically different from the corresponding animal enzyme [PMID 12372626]. The final two steps, the condensation of orotate with PRPP forming orotidine 5'-monophosphate (OMP) followed by the decarboylation or OMP to finally form UMP is carried out by the bi-functional UMP synthase. The gene encoding this enzyme merges orotate phosphoribosyltransferase activity (5'-domain) and orotidylate decarboxylase acitivity (3'-domain) which has been shown by functional complementation in yeast mutants deficient in either one of those activities [PMID 8041358]. This step is considered as the rate-limiting step of the overall de novo biosynthesis of pyrimidine nucleotides [PMID 9490773].
